Selenocysteinyl-tRNA(Sec) biosynthesis in Cerasibacillus terrae

Class: Aminoacyl-tRNA biosynthesis. Proteins placed by automatic annotation (unreviewed entries).

Sub-pathway: L-seryl-tRNA(Sec) from L-serine and tRNA(Sec)
Step 1 of 1: serine--tRNA ligase (EC 6.1.1.11). Genes: serS (FHP05_11380, A0A5C8NQJ0)
  tRNA(Sec) + L-serine + ATP = L-seryl-tRNA(Sec) + AMP + diphosphate + H(+) [RHEA:42580]
  tRNA(Ser) + L-serine + ATP = L-seryl-tRNA(Ser) + AMP + diphosphate + H(+) [RHEA:12292]

Sub-pathway: selenocysteinyl-tRNA(Sec) from L-seryl-tRNA(Sec) (bacterial route)
Step 1 of 1: L-seryl-tRNA(Sec) selenium transferase (EC 2.9.1.1). Genes: selA (FHP05_10510, A0A5C8NRV3)
  L-seryl-tRNA(Sec) + selenophosphate + H(+) = L-selenocysteinyl-tRNA(Sec) + phosphate [RHEA:22728]
